One subsystem of AGORA2 Butyrivibrio fibrisolvens 16 4, a genome-scale metabolic model of Butyrivibrio fibrisolvens 16 4, version 2.01: 12 reactions and 19 genes.

1. 3-deoxy-D-arabino-heptulosonate 7-phosphate synthetase, EC 4.1.2.15
   D-Erythrose 4-phosphate + H2O + Phosphoenolpyruvate => 2-Dehydro-3-deoxy-D-arabino-heptonate 7-phosphate + phosphate  (cytosol)
   Genes: 657324.3.peg.1408

2. 3-dehydroquinate synthase, EC 4.2.3.4
   2-Dehydro-3-deoxy-D-arabino-heptonate 7-phosphate => 3-Dehydroquinate + phosphate  (cytosol)
   Genes: 657324.3.peg.1734

3. 3-dehydroquinate dehydratase, irreversible, EC 4.2.1.10
   3-Dehydroquinate => 3-Dehydroshikimate + H2O  (cytosol)
   Genes: 657324.3.peg.1239 and 657324.3.peg.1240 and 657324.3.peg.1241

4. shikimate dehydrogenase, EC 1.1.1.25
   3-Dehydroshikimate + H+ + NADPH <=> NADP+ + Shikimate  (cytosol)
   Genes: 657324.3.peg.1409

5. shikimate kinase, EC 2.7.1.71
   ATP + Shikimate => ADP + H+ + Shikimate 5-phosphate  (cytosol)
   Genes: 657324.3.705_1.peg

6. 3-phosphoshikimate 1-carboxyvinyltransferase, EC 2.5.1.19
   Phosphoenolpyruvate + Shikimate 5-phosphate <=> 5-O-(1-Carboxyvinyl)-3-phosphoshikimate + phosphate  (cytosol)
   Genes: 657324.3.1592_6.peg

7. chorismate synthase, EC 4.2.3.5
   5-O-(1-Carboxyvinyl)-3-phosphoshikimate => chorismate + phosphate  (cytosol)
   Genes: 657324.3.1536_9.peg

8. chorismate mutase, EC 5.4.99.5
   chorismate => Prephenate  (cytosol)
   Genes: 657324.3.1865_10_13.peg

9. L-arogenate:2-oxoglutarate aminotransferase, EC 2.6.1.57
   L-Arogenate + Oxaloacetate <=> L-aspartate + Prephenate  (cytosol)
   Genes: 657324.3.2094_20.peg or 657324.3.2497_21.peg or 657324.3.2733_16_21.peg or 657324.3.2733_16_21.peg or 657324.3.2734_16_21.peg or 657324.3.2734_16_21.peg or 657324.3.2995_21.peg or 657324.3.674_20.peg or 657324.3.675_20.peg

10. prephenate dehydratase, EC 4.2.1.51
   H+ + Prephenate => CO2 + H2O + keto-phenylpyruvate  (cytosol)
   Genes: 657324.3.1865_10_13.peg

11. Phenylalanine Transaminase, EC 2.6.1.1, 2.6.1.42, 2.6.1.5, 2.6.1.57, 2.6.1.58, 2.6.1.9
   2-Oxoglutarate + L-phenylalanine <=> L-glutamate + keto-phenylpyruvate  (cytosol)
   Genes: 657324.3.2094_20.peg or 657324.3.2497_21.peg or 657324.3.2733_16_21.peg or 657324.3.2733_16_21.peg or 657324.3.2734_16_21.peg or 657324.3.2734_16_21.peg or 657324.3.2995_21.peg or 657324.3.674_20.peg or 657324.3.675_20.peg

12. 4-hydroxy-2-oxopentanoate aldolase, EC 4.1.3.39
   4-Hydroxy-2-oxopentanoate => Acetaldehyde + Pyruvate  (cytosol)
   Genes: 657324.3.peg.1496 or 657324.3.peg.2539

Genes: 657324.3.1865_10_13.peg, 657324.3.1536_9.peg, 657324.3.peg.1408, 657324.3.peg.1734, 657324.3.peg.1239, 657324.3.peg.1240, 657324.3.peg.1241, 657324.3.peg.1496, 657324.3.peg.2539, 657324.3.2094_20.peg, 657324.3.2497_21.peg, 657324.3.2733_16_21.peg, 657324.3.2734_16_21.peg, 657324.3.2995_21.peg, 657324.3.674_20.peg, 657324.3.675_20.peg, 657324.3.1592_6.peg, 657324.3.peg.1409, 657324.3.705_1.peg

Subsystem: Phenylalanine metabolism